A KEGG organism pathway
Organism: Lentibacillus amyloliquefaciens (Prokaryotes > Bacteria > Bacilli > Lentibacillus)
The steps and any description are KEGG's general ones. This genome's genes are matched to them by orthology.

[Reaction sequence 1]
1. Acetyl-CoA <=> Acetyl phosphate. Acetyl-CoA + Orthophosphate <=> CoA + Acetyl phosphate (R00230, EC 2.3.1.8). Catalysed by phosphate acetyltransferase: eutD (AOX59_15490).
2. Acetyl phosphate <=> Acetate. ATP + Acetate <=> ADP + Acetyl phosphate (R00315, EC 2.7.2.1). Catalysed by acetate kinase: AOX59_06915.

[Further reactions]
* Acetyl-CoA => Malonyl-CoA. ATP + Acetyl-CoA + HCO3- <=> ADP + Orthophosphate + Malonyl-CoA (R00742, EC 6.4.1.2). Catalysed by acetyl-CoA carboxylase, biotin carboxylase subunit: AOX59_04285, AOX59_05145; acetyl-CoA carboxylase carboxyl transferase subunit alpha: AOX59_06825; acetyl-CoA carboxylase carboxyl transferase subunit beta: AOX59_06830; acetyl-CoA carboxylase biotin carboxyl carrier protein: AOX59_04290, AOX59_05150.
* (R)-Methylmalonyl-CoA <=> Succinyl-CoA (R00833, EC 5.4.99.2). Catalysed by methylmalonyl-CoA mutase, N-terminal domain: AOX59_05030; methylmalonyl-CoA mutase, C-terminal domain: AOX59_05025.
* Succinate <=> Fumarate. Quinone + Succinate <=> Hydroquinone + Fumarate (R02164, EC 1.3.5.1). Catalysed by succinate dehydrogenase iron-sulfur subunit: sdhB (AOX59_06220); succinate dehydrogenase cytochrome b subunit: AOX59_06230.
* Fumarate <=> (S)-Malate. (S)-Malate <=> Fumarate + H2O (R01082, EC 4.2.1.2). Catalysed by fumarate hydratase, class II: AOX59_08875.
* Acetoacetyl-CoA => Acetyl-CoA. 2 Acetyl-CoA <=> CoA + Acetoacetyl-CoA (R00238, EC 2.3.1.9). Catalysed by acetyl-CoA C-acetyltransferase: AOX59_02260, AOX59_15545, AOX59_18540.
* Pyruvate => Oxaloacetate. ATP + Pyruvate + HCO3- <=> ADP + Orthophosphate + Oxaloacetate (R00344, EC 6.4.1.1). Catalysed by pyruvate carboxylase: AOX59_01300.
* Succinate => Succinyl-CoA. ATP + Succinate + CoA <=> ADP + Orthophosphate + Succinyl-CoA (R00405, EC 6.2.1.5). Catalysed by succinyl-CoA synthetase alpha subunit: AOX59_01860; succinyl-CoA synthetase beta subunit: sucC (AOX59_01855).
* 2-Oxoglutarate => Isocitrate. Isocitrate + NADP+ <=> 2-Oxoglutarate + CO2 + NADPH + H+ (R00267, EC 1.1.1.42). Catalysed by isocitrate dehydrogenase: AOX59_06790.
* Isocitrate => cis-Aconitate. Isocitrate <=> cis-Aconitate + H2O (R01900, EC 4.2.1.3). Catalysed by aconitate hydratase: AOX59_00950, AOX59_12105, AOX59_04200.
* cis-Aconitate => Citrate. Citrate <=> cis-Aconitate + H2O (R01325, EC 4.2.1.3). Catalysed by aconitate hydratase: AOX59_00950, AOX59_12105, AOX59_04200.
* Formate + Tetrahydrofolate => 10-Formyltetrahydrofolate. Tetrahydrofolate + Formate + ATP <=> ADP + Orthophosphate + 10-Formyltetrahydrofolate (R00943, EC 6.3.4.3). Catalysed by formate--tetrahydrofolate ligase: AOX59_04460.
* 10-Formyltetrahydrofolate => 5,10-Methenyltetrahydrofolate. 5,10-Methenyltetrahydrofolate + H2O <=> 10-Formyltetrahydrofolate + H+ (R01655, EC 3.5.4.9). Catalysed by methylenetetrahydrofolate dehydrogenase (NADP+) / methenyltetrahydrofolate cyclohydrolase: AOX59_05130.
* 5,10-Methenyltetrahydrofolate => 5,10-Methylenetetrahydrofolate. 5,10-Methylenetetrahydrofolate + NADP+ <=> 5,10-Methenyltetrahydrofolate + NADPH (R01220, EC 1.5.1.5). Catalysed by methylenetetrahydrofolate dehydrogenase (NADP+) / methenyltetrahydrofolate cyclohydrolase: AOX59_05130.
* 5,10-Methylenetetrahydrofolate => 5-Methyltetrahydrofolate. 5-Methyltetrahydrofolate + NAD+ <=> 5,10-Methylenetetrahydrofolate + NADH + H+ (R07168, EC 1.5.1.54). Catalysed by methylenetetrahydrofolate reductase (NADH): AOX59_03130.
* Acetate => Acetyl-CoA. ATP + Acetate + CoA <=> AMP + Diphosphate + Acetyl-CoA (R00235, EC 6.2.1.1). Catalysed by acetyl-CoA synthetase: AOX59_10390, AOX59_14300, AOX59_13615.

Name of this pathway: Carbon fixation pathways in prokaryotes - Lentibacillus amyloliquefaciens
KEGG pathway lao00720
Class: Metabolism > Energy metabolism

[Modules complete in this genome]
* Phosphate acetyltransferase-acetate kinase pathway, acetyl-CoA => acetate (M00579)
